# Protein translocation > nucleus > nucleocytoplasmic transport > nuclear pore complex (NPC) > linker subcomplex > scaffold nucleoporin (NUP93)

Organism: Aquilegia oxysepala
Source: MapMan bin assignment (PLAZA 5.0)

Genes assigned to this bin (1):
- Aqoxy2G00226

Identifier: 23.5.1.1.3.1
Parent bin: Protein translocation > nucleus > nucleocytoplasmic transport > nuclear pore complex (NPC) > linker subcomplex
